Lipoprotein biosynthesis (signal peptide cleavage) in Bifidobacterium aemilianum

Class: Protein modification. Proteins placed by automatic annotation (unreviewed entries).

Other members. Genes: lspA (CRD60_01645, A0A366KBL5)
